Tryptophan metabolism - Sphingobacterium paramultivorum
KEGG pathway spay00380
Organism: Sphingobacterium paramultivorum (Prokaryotes > Bacteria > Bacteroidota > Sphingobacterium)
The steps and any description are KEGG's general ones. This genome's genes are matched to them by orthology.
Only part of this genome's gene assignments is listed here.
Class: Metabolism > Amino acid metabolism

Reactions
2-Oxoadipate => Glutaryl-CoA. 2-Oxoadipate + CoA + NAD+ <=> Glutaryl-CoA + CO2 + NADH + H+ (R01933, EC 1.2.1.-). Catalysed by dihydrolipoyl dehydrogenase: lpdA (HS960_16765), lpdA (HS960_16780), lpdA (HS960_26435).
Glutaryl-CoA => Crotonoyl-CoA. Glutaryl-CoA + Electron-transferring flavoprotein <=> Crotonoyl-CoA + Reduced electron-transferring flavoprotein + CO2 (R02488, EC 1.3.8.6). Catalysed by glutaryl-CoA dehydrogenase: HS960_24465.
